# Nucleocytoplasmic transport - Quercus lobata (valley oak)
KEGG pathway qlo03013
Organism: Quercus lobata (valley oak) (Eukaryotes > Plants > Eudicots > Beech family)
The steps and any description are KEGG's general ones. This genome's genes are matched to them by orthology.
Only part of this genome's gene assignments is listed here.
Class: Genetic Information Processing > Translation

The exchange of molecules between the nucleus and cytoplasm is mediated through nuclear pore complexes (NPCs) embedded in the nuclear envelope. The NPC is composed of highly conserved, distinct structural modules: the inner pore ring, the cytoplasmic and nuclear rings as well as the cytoplasmic filaments and the nuclear basket. Nuclear transport receptors (e.g. importins and exportins) mediate translocation of cargos through the NPC. Cargo proteins harbouring a nuclear export signal (NES) bind to exportins and Ran-GTP to form an export complex in the nucleoplasm. Nuclear export of bulk mRNA is provided by the non-karyopherin transport proteins TAP-p15 in a Ran-GTP-independent manner. Several EJC factors are known to function in mRNA export.

## Genes
- 115953005: elongation factor 1-alpha-like [K03231]
- 115958272: elongation factor 1-alpha [K03231]
- 115958273: elongation factor 1-alpha-like [K03231]
- 115989227: elongation factor 1-alpha-like [K03231]
- NMD3 (115991945): 60S ribosomal export protein NMD3 [K07562]
- NUA (115986937): nucleoprotein TPR [K09291]
- 115974150: SUMO-conjugating enzyme SCE1-like [K10577]
- 115994425: SUMO-conjugating enzyme SCE1 [K10577]
- 115951570: DEAD-box ATP-dependent RNA helicase 15-like [K12812; EC 5.6.2.7]
- 115974963: DEAD-box ATP-dependent RNA helicase 56 isoform X1 [K12812; EC 5.6.2.7]
- 115991532: DEAD-box ATP-dependent RNA helicase 56-like isoform X1 [K12812; EC 5.6.2.7]
- 115994357: apoptotic chromatin condensation inducer in the nucleus [K12875]
- 115953930: RNA-binding protein Y14B-like [K12876]
- Y14 (115975079): RNA-binding protein Y14 [K12876]
- 115952841: protein mago nashi homolog [K12877]
- 115987565: protein mago nashi homolog [K12877]
- 115953380: THO complex subunit 1-like isoform X1 [K12878]
- 115986951: THO complex subunit 1-like isoform X1 [K12878]
- THO2 (115981650): THO complex subunit 2 [K12879]
- TEX1 (115955740): THO complex subunit 3 [K12880]
- 115958132: THO complex subunit 4A-like [K12881]
- 115972931: THO complex subunit 4D-like [K12881]
- 115975963: THO complex subunit 4D-like [K12881]
- 115979148: THO complex subunit 4D-like [K12881]
- 115987577: THO complex subunit 4A [K12881]
- ABH1 (115981732): nuclear cap-binding protein subunit 1 [K12882]
- CBP20 (115957586): nuclear cap-binding protein subunit 2 [K12883]
- EIF4A-III (115967662): eukaryotic initiation factor 4A-3 [K13025; EC 5.6.2.7]
- 115968656: pinin [K13114]
- 115986006: serine/arginine repetitive matrix protein 1 [K13171]
- THO5 (115974173): THO complex subunit 5 [K13174]
- THO7 (115961004): THO complex subunit 7 [K13176]
- 115968735: protein transport protein SEC13 homolog B [K14004]
- 115992997: protein transport protein SEC13 homolog B-like [K14004]
- PSD (115989661): exportin-T [K14288]
- 115979866: exportin-5 [K14289]
- 115960936: exportin-1 [K14290]
- PYM (115977463): partner of Y14 and mago [K14294]
- 115971424: nuclear pore complex protein Nup50 [K14295]
- 115975143: nuclear pore complex protein NUP98A [K14297]
- SAR3 (115989533): nuclear pore complex protein NUP96 isoform X1 [K14297]
- SEH1H (115975320): protein SEH1 [K14299]
- 115955464: nuclear pore complex protein Nup133 [K14300]
- 115993064: nuclear pore complex protein Nup107 [K14301]
- SAR1 (115962432): nuclear pore complex protein Nup160 [K14303]
- 115971777: nuclear pore complex protein Nup85 [K14304]
- 115977298: nuclear pore complex protein Nup43 [K14305]
- 115994847: nucleoporin p58/p45 [K14307]
- 115978777: nuclear pore complex protein Nup54 [K14308]
- 115952892: nuclear pore complex protein Nup93 [K14309]
- EMB3142 (115977060): nuclear pore complex protein Nup205 [K14310]
- 115967448: nuclear pore complex protein Nup188 [K14311]
- NUP155 (115981592): nuclear pore complex protein Nup155 [K14312]
- 115992188: nuclear pore complex protein Nup53 [K14313]
- EMB3012 (115976582): nuclear pore complex protein Nup210 [K14314]
- 115992367: nucleoporin NDC1 [K14315]
- 115976922: nuclear pore complex protein NUP214-like [K14317]
- 115953813: aladin [K14320]
- 115967433: nucleoporin-like protein 2 [K14321]
- SAP18 (115958459): histone deacetylase complex subunit SAP18 [K14324]
- SR45 (115983382): RNA-binding protein with serine-rich domain 1 [K14325]
- 115957986: regulator of nonsense transcripts 2 [K14327]
- UPF3 (115959742): regulator of nonsense transcripts UPF3 isoform X1 [K14328]
- 115977574: regulator of nonsense transcripts UPF3-like isoform X1 [K14328]
- 115994685: importin subunit alpha-4-like isoform X1 [K15042]
- 115955345: exportin-2 (importin alpha re-exporter) [K18423]
- LOS4 (115953096): DEAD-box ATP-dependent RNA helicase 38 [K18655; EC 5.6.2.7]
- 115982392: nucleoporin GLE1 [K18723]
- 115991218: transportin-1 [K18752]
- 115977486: importin-4 [K20221]
- 115954197: importin-5-like [K20222]
- EMB2734 (115977447): importin-5 [K20222]
- 115963207: importin-7 [K20223]
- 115981886: importin-9 [K20224]
- 115975843: uncharacterized protein LOC115975843 [K20724]
- 115952972: importin-11 [K25201]
- 115981466: exportin-4 [K25203]
